EMBL GEMs Denitrobacterium detoxificans NPOH1: Transport, Outer Membrane Porin
Organism: Denitrobacterium detoxificans NPOH1
25 reactions.
The model file names no subsystems; reactions are grouped by the subsystem or pathway that their identifiers have in BiGG, VMH, KEGG or MetaCyc, so a group may be only a fragment of its pathway.

- L-alanine-D-glutamate-meso-2,6-diaminoheptanedioate [extracellular space] <-> L-alanine-D-glutamate-meso-2,6-diaminoheptanedioate [periplasm]. LalaDgluMdap (tripeptide) transport via diffusion (extracellular to periplasm), no gene assigned.
- L-alanine-D-glutamate-meso-2,6-diaminoheptanedioate-D-alanine [extracellular space] <-> L-alanine-D-glutamate-meso-2,6-diaminoheptanedioate-D-alanine [periplasm]. LalaDgluMdapDala (pentapeptide) transport via diffusion (extracellular to periplasm), no gene assigned.
- Adenine [extracellular space] <-> Adenine [periplasm]. Adenine transport via diffusion (extracellular to periplasm), no gene assigned.
- D-Alanyl-D-alanine [extracellular space] <-> D-Alanyl-D-alanine [periplasm]. D-alanyl-D-alanine (DalaDala) transport via diffusion (extracellular to periplasm), no gene assigned.
- L-Alanine [extracellular space] <-> L-Alanine [periplasm]. L-alanine transport via diffusion (extracellular to periplasm), no gene assigned.
- N-Acetyl-D-glucosamine(anhydrous)N-Acetylmuramic acid [extracellular space] <-> N-Acetyl-D-glucosamine(anhydrous)N-Acetylmuramic acid [periplasm]. GlcNAc-anhMurNAc transport via diffusion (extracellular to periplasm), no gene assigned.
- L-Arginine [extracellular space] <-> L-Arginine [periplasm]. L-arginine transport via diffusion (extracellular to periplasm), no gene assigned.
- L-Aspartate [extracellular space] <-> L-Aspartate [periplasm]. L-aspartate transport via diffusion (extracellular to periplasm), no gene assigned.
- Cadmium [extracellular space] <-> Cadmium [periplasm]. Cadmium (Cd+2) transport via diffusion (extracellular to periplasm), no gene assigned.
- Co2+ [extracellular space] <-> Co2+ [periplasm]. Cobalt (Co+2) transport via diffusion (extracellular to periplasm), no gene assigned.
- Cu2+ [extracellular space] <-> Cu2+ [periplasm]. Copper (Cu+2) transport via diffusion (extracellular to periplasm), no gene assigned.
- D-Alanine [extracellular space] <-> D-Alanine [periplasm]. D-Alanine transport via diffusion (extracellular to periplasm), no gene assigned.
- Decanoate (n-C10:0) [extracellular space] <-> Decanoate (n-C10:0) [periplasm]. Decanoate transport via diffusion (extracellular to periplasm), no gene assigned.
- D-Lactate [extracellular space] <-> D-Lactate [periplasm]. D-lactate transport via diffusion (extracellular to periplasm), no gene assigned.
- Glycine [extracellular space] <-> Glycine [periplasm]. Glycine transport via diffusion (extracellular to periplasm), no gene assigned.
- H2O [extracellular space] <-> H2O [periplasm]. H2O transport via diffusion (extracellular to periplasm), spontaneous (no gene).
- L-Lactate [extracellular space] <-> L-Lactate [periplasm]. L-lactate transport via diffusion (extracellular to periplasm), no gene assigned.
- L-Lysine [extracellular space] <-> L-Lysine [periplasm]. L-lysine transport via diffusion (extracellular to periplasm), no gene assigned.
- Ammonium [extracellular space] <-> Ammonium [periplasm]. Ammonia transport via diffusion (extracellular to periplasm), spontaneous (no gene).
- Nitrite [extracellular space] <-> Nitrite [periplasm]. Nitrite transport via diffusion (extracellular to periplasm), no gene assigned.
- Octanoate (n-C8:0) [extracellular space] <-> Octanoate (n-C8:0) [periplasm]. Octanoate transport via diffusion (extracellular to periplasm), no gene assigned.
- (R)-Pantothenate [extracellular space] <-> (R)-Pantothenate [periplasm]. Pantothenate transport via diffusion (extracellular to periplasm), no gene assigned.
- Propionate (n-C3:0) [extracellular space] <-> Propionate (n-C3:0) [periplasm]. Propionate transport via diffusion, no gene assigned.
- L-Proline [extracellular space] <-> L-Proline [periplasm]. L-proline transport via diffusion (extracellular to periplasm), no gene assigned.
- Zinc [extracellular space] <-> Zinc [periplasm]. Zinc (Zn+2) transport via diffusion (extracellular to periplasm), no gene assigned.